Lysine degradation - Cupriavidus basilensis
KEGG pathway cbw00310
Organism: Cupriavidus basilensis (Prokaryotes > Bacteria > Betaproteobacteria > Cupriavidus)
The steps and any description are KEGG's general ones. This genome's genes are matched to them by orthology.
Class: Metabolism > Amino acid metabolism

## Reactions
5-Oxopentanoate <=> Glutarate. 5-Oxopentanoate + NAD+ + H2O <=> Glutarate + NADH + H+ (R02401, EC 1.2.1.20). Catalysed by succinate-semialdehyde dehydrogenase / glutarate-semialdehyde dehydrogenase: RR42_s0113, RR42_s0195, RR42_s0671, RR42_s0769, RR42_s1101, RR42_s1208, RR42_s1864, RR42_s1889, RR42_s2966.
Glutarate => Glutaryl-CoA. Glutarate + Succinyl-CoA <=> Glutaryl-CoA + Succinate (R13035, EC 2.8.3.-). Catalysed by glutaryl-CoA transferase: RR42_m3084.
Glutaryl-CoA => Crotonoyl-CoA. Glutaryl-CoA + Electron-transferring flavoprotein <=> Crotonoyl-CoA + Reduced electron-transferring flavoprotein + CO2 (R02488, EC 1.3.8.6). Catalysed by glutaryl-CoA dehydrogenase: RR42_m3134.
Crotonoyl-CoA => (S)-3-Hydroxybutanoyl-CoA. (S)-3-Hydroxybutanoyl-CoA <=> Crotonoyl-CoA + H2O (R03026, EC 4.2.1.17). Catalysed by enoyl-CoA hydratase: RR42_m3716.
Acetoacetyl-CoA => Acetyl-CoA. 2 Acetyl-CoA <=> CoA + Acetoacetyl-CoA (R00238, EC 2.3.1.9). Catalysed by acetyl-CoA C-acetyltransferase: RR42_m0176, RR42_m1540, RR42_m1546, RR42_m2123, RR42_s0721, RR42_s0855, RR42_s0941, RR42_s0956, RR42_s1087, RR42_s1319, RR42_s1335, RR42_s1515, RR42_s1586.
L-Lysine <=> D-Lysine (R00460, EC 5.1.1.10). Catalysed by amino-acid racemase: RR42_m2222.
Delta1-Piperideine-2-carboxylate => L-Pipecolate. L-Pipecolate + NADP+ <=> Delta1-Piperideine-2-carboxylate + NADPH + H+ (R02203, EC 1.5.1.1). Catalysed by 1-piperideine-2-carboxylate/1-pyrroline-2-carboxylate reductase [NAD(P)H]: RR42_m4138.
L-2-Aminoadipate 6-semialdehyde <=> L-2-Aminoadipate (R13037). Catalysed by L-aminoadipate-semialdehyde dehydrogenase: RR42_m3764.
[Dihydrolipoyllysine-residue succinyltransferase] S-glutaryldihydrolipoyllysine => Glutaryl-CoA. Glutaryl-CoA + Enzyme N6-(dihydrolipoyl)lysine <=> CoA + [Dihydrolipoyllysine-residue succinyltransferase] S-glutaryldihydrolipoyllysine (R02571, EC 2.3.1.61). Catalysed by 2-oxoglutarate dehydrogenase E2 component (dihydrolipoamide succinyltransferase): RR42_m2620.
Enzyme N6-(dihydrolipoyl)lysine => Enzyme N6-(lipoyl)lysine. Enzyme N6-(dihydrolipoyl)lysine + NAD+ <=> Enzyme N6-(lipoyl)lysine + NADH + H+ (R07618, EC 1.8.1.4). Catalysed by dihydrolipoyl dehydrogenase: RR42_m1492, RR42_m2619, RR42_s0197, RR42_s1092, RR42_s2849.
D-Lysine <=> 6-Amino-2-oxohexanoate. D-Lysine + 2-Oxo acid <=> 6-Amino-2-oxohexanoate + D-Amino acid (R02851, EC 2.6.1.21). Catalysed by D-alanine transaminase: RR42_s0445.
Delta1-Piperideine-2-carboxylate => L-Pipecolate. L-Pipecolate + NAD+ <=> Delta1-Piperideine-2-carboxylate + NADH + H+ (R02201, EC 1.5.1.1). Catalysed by 1-piperideine-2-carboxylate/1-pyrroline-2-carboxylate reductase [NAD(P)H]: RR42_m4138.
4-Trimethylammoniobutanal => 4-Trimethylammoniobutanoate. 4-Trimethylammoniobutanal + NAD+ + H2O <=> 4-Trimethylammoniobutanoate + NADH + H+ (R03283, EC 1.2.1.3). Catalysed by aldehyde dehydrogenase (NAD+): RR42_m0885, RR42_m2285, RR42_m2291, RR42_s0736, RR42_s0828, RR42_s0861, RR42_s1455, RR42_s1907.
